Various types of N-glycan biosynthesis - Pantherophis guttatus (corn snake)
KEGG pathway pgut00513
Organism: Pantherophis guttatus (corn snake) (Eukaryotes > Animals > Reptiles > Squamata)
Derived from the reference map by orthology, which does not show that the pathway is active here.
Class: Metabolism > Glycan biosynthesis and metabolism

[Reactions]
- (Glc)3 (GlcNAc)2 (Man)9 (PP-Dol)1 + Protein asparagine => Dolichyl diphosphate + (Glc)3 (GlcNAc)2 (Man)9 (Asn)1. Protein asparagine + G00008 <=> Dolichyl diphosphate + G00009 (R05976, EC 2.4.99.18). Catalysed by dolichyl-diphosphooligosaccharide---protein glycosyltransferase subunit 4: OST4 (117667762); dolichyl-diphosphooligosaccharide---protein glycosyltransferase: 117656010, STT3A (117668193), STT3B (132710171); dolichyl-diphosphooligosaccharide---protein glycosyltransferase subunit 1 (ribophorin I): RPN1 (117673844); dolichyl-diphosphooligosaccharide---protein glycosyltransferase subunit 2 (ribophorin II): RPN2 (117663628); dolichyl-diphosphooligosaccharide---protein glycosyltransferase subunit DAD1/OST2: DAD1 (117658775); dolichyl-diphosphooligosaccharide---protein glycosyltransferase subunit DDOST/WBP1: DDOST (117656557); dolichyl-diphosphooligosaccharide---protein glycosyltransferase subunit MAGT1/TUSC3: TUSC3 (117654588), MAGT1 (117676027); oligosaccharyltransferase complex subunit OSTC: OSTC (117679927); transmembrane protein 258: TMEM258 (117667032).
- (GlcNAc)2 (Man)9 (Asn)1 => (GlcNAc)2 (Man)8 (Asn)1. H2O + G00011 <=> D-Mannose + G10694 (R06722, EC 3.2.1.209). Catalysed by endoplasmic reticulum Man9GlcNAc2 1,2-alpha-mannosidase: MAN1B1 (117676613).
- (GlcNAc)2 (Man)8 (Asn)1 => (GlcNAc)2 (Man)5 (Asn)1. G10694 + 3 H2O <=> G00012 + 3 D-Mannose (R12479, EC 3.2.1.113). Catalysed by mannosyl-oligosaccharide alpha-1,2-mannosidase: MAN1A2 (117661840), MAN1C1 (117663380), MAN1A1 (117666222).
- (GlcNAc)2 (Man)5 (Asn)1 => (GlcNAc)3 (Man)5 (Asn)1. UDP-N-acetyl-D-glucosamine + G00012 <=> UDP + G00013 (R05983, EC 2.4.1.101). Catalysed by alpha-1,3-mannosyl-glycoprotein beta-1,2-N-acetylglucosaminyltransferase: MGAT1 (117668004).
- (GlcNAc)3 (Man)5 (Asn)1 => (GlcNAc)3 (Man)3 (Asn)1. G00013 + 2 H2O <=> G00014 + 2 alpha-D-Mannose (R05984, EC 3.2.1.114). Catalysed by alpha-mannosidase II: MAN2A1 (117674626), MAN2A2 (117676225).
- (GlcNAc)3 (Man)3 (Asn)1 => (GlcNAc)4 (Man)3 (Asn)1. UDP-N-acetyl-D-glucosamine + G00014 <=> UDP + G00015 (R05985, EC 2.4.1.143). Catalysed by alpha-1,6-mannosyl-glycoprotein beta-1,2-N-acetylglucosaminyltransferase: MGAT2 (117675039).
- (GlcNAc)4 (Man)3 (Asn)1 => Core fucose. GDP-L-fucose + G00015 <=> GDP + Core fucose (R05988, EC 2.4.1.68). Catalysed by glycoprotein 6-alpha-L-fucosyltransferase: FUT8 (117665550).
- Core fucose => (Gal)2 (GlcNAc)4 (LFuc)1 (Man)3 (Asn)1. 2 UDP-D-galactose + Core fucose <=> 2 UDP + G00017 (R05989, EC 2.4.1.38). Catalysed by beta-1,4-galactosyltransferase 1: B4GALT1 (117661724); beta-1,4-galactosyltransferase 2: B4GALT2 (117664107); beta-1,4-galactosyltransferase 3: B4GALT3 (117659979), 117662142, 117669303.
- (GlcNAc)3 (Man)3 (Asn)1 => (GlcNAc)3 (LFuc)1 (Man)3 (Asn)1. GDP-L-fucose + G00014 <=> GDP + G10770 (R09319, EC 2.4.1.68). Catalysed by glycoprotein 6-alpha-L-fucosyltransferase: FUT8.
- (Gal)1 (GlcNAc)3 (LFuc)1 (Man)3 (Asn)1 => (Gal)1 (GlcNAc)2 (LFuc)1 (Man)3 (Asn)1. G13057 + H2O <=> N-Acetyl-D-glucosamine + G13058 (R09323, EC 3.2.1.52). Catalysed by hexosaminidase: HEXD (117660445), 117667384.
- UDP-N-acetyl-D-glucosamine + N-Acetyl-D-glucosaminyldiphosphodolichol <=> UDP + N,N'-Chitobiosyldiphosphodolichol (R05970, EC 2.4.1.141). Catalysed by beta-1,4-N-acetylglucosaminyltransferase: ALG13 (117675914); beta-1,4-N-acetylglucosaminyltransferase: ALG14 (117677228).
- GDP-D-mannose + N,N'-Chitobiosyldiphosphodolichol <=> GDP + G00003 (R05972, EC 2.4.1.142). Catalysed by beta-1,4-mannosyltransferase: ALG1 (117667277).
- GDP-D-mannose + G00003 <=> GDP + G00004 (R05973, EC 2.4.1.132). Catalysed by alpha-1,3/alpha-1,6-mannosyltransferase: ALG2 (117664925).
- UDP-N-acetyl-D-glucosamine + G00015 <=> UDP + G00020 (R05987, EC 2.4.1.145). Catalysed by alpha-1,3-mannosylglycoprotein beta-1,4-N-acetylglucosaminyltransferase A/B: MGAT4D (117654603), MGAT4B (117655369), MGAT4A (117673743).
- G00005 + GDP-D-mannose <=> G10526 + GDP (R06127, EC 2.4.1.131). Catalysed by alpha-1,2-mannosyltransferase: ALG11 (117674293).
- G10526 + GDP-D-mannose <=> G00006 + GDP (R06128, EC 2.4.1.131). Catalysed by alpha-1,2-mannosyltransferase: ALG11.
- GDP-D-mannose + G00004 <=> GDP + G00005 (R06238, EC 2.4.1.257). Catalysed by alpha-1,3/alpha-1,6-mannosyltransferase: ALG2.
- Dolichyl phosphate D-mannose + G00006 <=> Dolichyl phosphate + G10595 (R06258, EC 2.4.1.258). Catalysed by alpha-1,3-mannosyltransferase: ALG3 (117658690).
- Dolichyl phosphate D-mannose + G10596 <=> Dolichyl phosphate + G10597 (R06260, EC 2.4.1.260). Catalysed by alpha-1,6-mannosyltransferase: ALG12 (117667488).
- Dolichyl phosphate D-mannose + G10597 <=> Dolichyl phosphate + G00007 (R06261, EC 2.4.1.261). Catalysed by alpha-1,2-mannosyltransferase: ALG9 (117670246).

[Interactions and regulation (reference wiring, genes placed by orthology)]
- MAN1B1 is linked to MAN1A2/MAN1C1/MAN1A1 (relation type not given).
- MAN1A2/MAN1C1/MAN1A1 is linked to MGAT1 (relation type not given).
- MGAT1 is linked to MAN2A1/MAN2A2 (relation type not given).
- MAN2A1/MAN2A2 is linked to MGAT2 (relation type not given).

[Other genes on the map]
- ST3GAL3 (117664098): CMP-N-acetylneuraminate-beta-1,4-galactoside alpha-2,3-sialyltransferase isoform X1 [K00781; EC 2.4.3.6]
- B4GALNT3 (117655634): beta-1,4-N-acetylgalactosaminyltransferase 3 [K09656; EC 2.4.1.244]
- B4GALNT4 (117665151): N-acetyl-beta-glucosaminyl-glycoprotein 4-beta-N-acetylgalactosaminyltransferase 1 isoform X1 [K09657; EC 2.4.1.244]
- CHST8 (117670433): carbohydrate 4-sulfotransferase 8 [K09672; EC 2.8.2.-]
- HEXA (117674533): beta-hexosaminidase subunit alpha [K12373; EC 3.2.1.52]
- HEXB (117679308): beta-hexosaminidase subunit beta [K12373; EC 3.2.1.52]
- MGAT4C (117655823): LOW QUALITY PROTEIN: alpha-1,3-mannosyl-glycoprotein 4-beta-N-acetylglucosaminyltransferase C [K13748; EC 2.4.1.201, 2.4.1.145]
- 117663738: alpha-1,6-mannosyl-glycoprotein 4-beta-N-acetylglucosaminyltransferase-like [K13748; EC 2.4.1.201, 2.4.1.145]
- 117665346: alpha-1,3-mannosyl-glycoprotein 4-beta-N-acetylglucosaminyltransferase C-like [K13748; EC 2.4.1.201, 2.4.1.145]

[Modules complete in this genome]
- N-glycosylation by oligosaccharyltransferase (M00072)
